Organism: Homo sapiens
Evidence: text mining, prediction, high-throughput screens or automatic expansion of pathway diagrams; not curated as such by hand

Text-mined or predicted regulation:
1. Transcription factors without a cited paper, each regulates transcription of [this gene product]: FOS, GATA3, STAT1 [PAZAR, DoRothEA confidence D]

Target: ARMCX5
Identifier: Q6P1M9
Protein name: Armadillo repeat-containing X-linked protein 5